L-threonine biosynthesis in Armillaria ostoyae

Class: Amino-acid biosynthesis. Proteins placed by automatic annotation (unreviewed entries).

Sub-pathway: L-threonine from L-aspartate
Step 2 of 5: aspartate-semialdehyde dehydrogenase (EC 1.2.1.11). Genes: ARMOST_05955 (A0A284R1M2)
  L-aspartate 4-semialdehyde + phosphate + NADP(+) = 4-phospho-L-aspartate + NADPH + H(+) [RHEA:24284]
Step 3 of 5: homoserine dehydrogenase (EC 1.1.1.3). Genes: ARMOST_01693 (A0A284QPM0)
  L-homoserine + NADP(+) = L-aspartate 4-semialdehyde + NADPH + H(+) [RHEA:15761]
Step 4 of 5: homoserine kinase (EC 2.7.1.39). Genes: ARMOST_09655 (A0A284RC36)
  L-homoserine + ATP = O-phospho-L-homoserine + ADP + H(+) [RHEA:13985]

Not placed at a step:
Other members. Genes: ARMOST_13766 (A0A284RNP9)
